CDP-diacylglycerol biosynthesis in Bacillus gaemokensis

Class: Phospholipid metabolism. Proteins placed by automatic annotation (unreviewed entries).

Sub-pathway: CDP-diacylglycerol from sn-glycerol 3-phosphate
Step 3 of 3: phosphatidate cytidylyltransferase (EC 2.7.7.41). Genes: BAGA_00505 (A0A073KGM6)
  a 1,2-diacyl-sn-glycero-3-phosphate + CTP + H(+) = a CDP-1,2-diacyl-sn-glycerol + diphosphate [RHEA:16229]
